KEGG_CYCLOARTENOL_SYNTHASE
Populus trichocarpa, PlantGSEA

cycloartenol synthase

Genes (2):
Potri.006G079300, Potri.018G148800
